Starch and sucrose metabolism in Geobacillus kaustophilus (strain HTA426)
Subsystem of Path2Models BMID000000140432, a genome-scale metabolic model of Geobacillus kaustophilus (strain HTA426). It holds 19 reactions and 26 genes.
The model assigns no subsystems; reactions are grouped by the KEGG pathway of their KEGG reaction, so a group may be only a fragment of its pathway. Arrows are two-way because the pipeline did not curate directions.

- beta-D-fructofuranose 6-phosphate(2-) <=> alpha-D-glucose 6-phosphate(2-) in the intracellular. alpha-D-Glucose 6-phosphate ketol-isomerase (EC 5.3.1.9), encoded by GK2924 or MetaCyc_GJO7_3036_MONOMER. KEGG R02740.
- alpha-D-glucose 6-phosphate(2-) <=> alpha-D-glucose 1-phosphate(2-) in the intracellular. alpha-D-Glucose 1-phosphate 1,6-phosphomutase (EC 5.4.2.10, 5.4.2.2, 5.4.2.5, 5.4.2.6, 5.4.2.8), encoded by GK0363 or GK0570 or GK3297 or MetaCyc_GJO7_3410_MONOMER. KEGG R00959.
- H(+) + diphosphate(3-) + UDP-D-glucose(2-) <=> H(+) + UTP (3-) + alpha-D-glucose 1-phosphate(2-) in the intracellular. UTP:alpha-D-glucose-1-phosphate uridylyltransferase (EC 2.7.7.9), encoded by GK3269 or GK3320 or MetaCyc_GJO7_3382_MONOMER or MetaCyc_GJO7_3433_MONOMER. KEGG R00289.
- H(+) + alpha-D-glucose 6-phosphate(2-) + ADP <=> ATP + alpha-D-glucose in the intracellular. ATP:alpha-D-glucose 6-phosphotransferase (EC 2.7.1.1, 2.7.1.2), encoded by GK2442. KEGG R01786.
- sucrose + H2O <=> beta-D-fructofuranose + alpha-D-glucose in the intracellular. sucrose alpha-glucohydrolase (EC 3.2.1.20, 3.2.1.21, 3.2.1.22, 3.2.1.26, 3.2.1.48), encoded by GK0615 or GK3443 or MetaCyc_GJO7_3556_MONOMER. KEGG R00802, R06088.
- maltose + H2O <=> 2 alpha-D-glucose in the intracellular. maltose glucohydrolase (EC 3.2.1.20), encoded by GK0615. KEGG R00028, R06084.
- H2O + alpha-D-glucose 6-phosphate(2-) <=> phosphate + alpha-D-glucose in the intracellular. alpha-D-Glucose 6-phosphate phosphohydrolase (EC 3.1.3.9), encoded by GK2442. KEGG R01788.
- H(+) + ADP + beta-D-fructofuranose 6-phosphate(2-) <=> beta-D-fructofuranose + ATP in the intracellular. ATP:D-fructose 6-phosphotransferase (EC 2.7.1.1, 2.7.1.4), encoded by GK3204 or MetaCyc_GJO7_3317_MONOMER. KEGG R00760, R00867.
- H2O + Sucrose 6-phosphate <=> beta-D-fructofuranose + alpha-D-glucose 6-phosphate(2-) in the intracellular. Sucrose 6-phosphate fructohydrolase (EC 3.2.1.26, 3.2.1.-), encoded by GK3443. KEGG R03921.
- H2O + UDP-D-glucose(2-) + 2 NAD(+) <=> 3 H(+) + 2 NADH(2-) + UDP-alpha-D-glucuronate(3-) in the intracellular. UDP-glucose:NAD+ 6-oxidoreductase (EC 1.1.1.22), encoded by GK0840 or GK3254. KEGG R00286.
- 2 H(+) + Sucrose 6-phosphate + Protein histidine <=> sucrose + Protein N(pi)-phospho-L-histidine in the intracellular. protein-Npi-phospho-L-histidine:sugar phosphotransferase (EC 2.7.1.69), encoded by GK3444. KEGG R00811.
- 2 H(+) + alpha,alpha-trehalose 6-phosphate(2-) + Protein histidine <=> alpha,alpha-trehalose + Protein N(pi)-phospho-L-histidine in the intracellular. R02780 (EC 2.7.1.69), encoded by GK1747 or GK3446. KEGG R02780, R06229.
- 2 H(+) + maltose 6'-phosphate(2-) + Protein histidine <=> maltose + Protein N(pi)-phospho-L-histidine in the intracellular. Protein-N(pai)-phosphohistidine:sugar N(pai)-phosphotransferase (EC 2.7.1.69), encoded by GK3446. KEGG R04111, R06236.
- maltose <=> D-glucopyranose + linear maltodextrin in the intracellular. 1,4-alpha-D-Glucan:1,4-alpha-D-glucan 4-alpha-D-glycosyltransferase (EC 2.4.1.25), encoded by GK0615. KEGG R05196, R06069.
- alpha,alpha-trehalose + H2O <=> 2 D-glucopyranose in the intracellular. alpha,alpha-trehalose glucohydrolase (EC 3.2.1.28), encoded by GK1678. KEGG R00010, R06103.
- H2O + alpha,alpha-trehalose 6-phosphate(2-) <=> D-glucopyranose + beta-D-glucose 6-phosphate(2-) in the intracellular. alpha,alpha-Trehalose-6-phosphate phosphoglucohydrolase (EC 3.2.1.122, 3.2.1.93), encoded by GK1746. KEGG R00837, R06113.
- beta-D-glucose 1-phosphate(2-) <=> beta-D-glucose 6-phosphate(2-) in the intracellular. beta-D-Glucose 1-phosphate 1,6-phosphomutase (EC 5.4.2.6), no gene assigned. KEGG R02728.
- H2O + Cellulose <=> cellobiose + Cellulose in the intracellular. 1,4-(1,3;1,4)-beta-D-Glucan 4-glucanohydrolase (EC 3.2.1.4, 3.2.1.91), encoded by GK2713. KEGG R02886.
- starch <=> starch + H2O in the intracellular. 1,4-alpha-D-Glucan glucanohydrolase (EC 3.2.1.1), encoded by GK0707 or GK3181. KEGG R02108, R06209.